Pathway: Phosphonate and phosphinate metabolism - Brevibacterium koreense
KEGG pathway bkr00440
Organism: Brevibacterium koreense (Prokaryotes > Bacteria > Actinomycetota > Brevibacterium)
Genes are placed on KEGG's reference pathway by orthology. The organism may not use every step.
Class: Metabolism > Metabolism of other amino acids

## Reactions
- N-Monomethyl-2-aminoethylphosphonate => Phosphonoacetaldehyde. N-Monomethyl-2-aminoethylphosphonate + Oxygen + H2O <=> Phosphonoacetaldehyde + Methylamine + Hydrogen peroxide (R13384, EC 1.5.3.27). Catalysed by 2-(methylaminoethyl)phosphonate oxidase: AAFP32_00675.
- 2-Aminoethylphosphonate => Phosphonoacetaldehyde. 2-Aminoethylphosphonate + Oxygen + H2O <=> Phosphonoacetaldehyde + Ammonia + Hydrogen peroxide (R13389, EC 1.5.3.27). Catalysed by 2-(methylaminoethyl)phosphonate oxidase: AAFP32_00675.
